Cell cycle organisation > DNA replication > preinitiation > origin recognition complex > component ORC5
Chara braunii, MapMan bin assignment (PLAZA 5.0)

Identifier: 13.2.1.1.5
Parent bin: Cell cycle organisation > DNA replication > preinitiation > origin recognition complex

Genes assigned to this bin (1):
- CBR_g58810
